Organism: Zea mays CML103
Source: MaizeGDB_E2P2_CML103 E2P2 pathway table (computationally predicted pathway/genome database)

Reaction steps:
1. chorismate => isochorismate (EC 5.4.4.2)
   enzyme: isochorismate synthase, encoded by Zm00021ab315850
2. H+ + isochorismate + 2-oxoglutarate => (1R,2S,5S,6S)-2-succinyl-5-enolpyruvyl-6-hydroxycyclohex-3-ene-1-carboxylate + CO2 (EC 2.2.1.9)
   enzyme: 2-succinyl-5-enolpyruvyl-6-hydroxy-3-cyclohexene-1-carboxylic-acid synthase, encoded by Zm00021ab248790
3. (1R,2S,5S,6S)-2-succinyl-5-enolpyruvyl-6-hydroxycyclohex-3-ene-1-carboxylate => (1R,6R)-6-hydroxy-2-succinylcyclohexa-2,4-diene-1-carboxylate + pyruvate (EC 4.2.99.20)
   enzyme: 2-succinyl-6-hydroxy-2,4-cyclohexadiene-1-carboxylate synthase, encoded by Zm00021ab146620, Zm00021ab248790
4. (1R,6R)-6-hydroxy-2-succinylcyclohexa-2,4-diene-1-carboxylate => 2-succinylbenzoate + H2O (EC 4.2.1.113)
   enzyme: o-succinylbenzoate synthase, encoded by Zm00021ab248790
5. 2-succinylbenzoate + coenzyme A + ATP => 4-(2'-carboxyphenyl)-4-oxobutyryl-CoA + AMP + diphosphate (EC 6.2.1.26)
   no enzyme is linked to this step in the database
6. H+ + 4-(2'-carboxyphenyl)-4-oxobutyryl-CoA => 1,4-dihydroxy-2-naphthoyl-CoA + H2O (EC 4.1.3.36)
   enzyme: 1,4-dihydroxy-2-naphthoyl-CoA synthase, encoded by Zm00021ab022070, Zm00021ab108560, Zm00021ab159600, Zm00021ab242560, Zm00021ab287230, Zm00021ab327150
7. 1,4-dihydroxy-2-naphthoyl-CoA + H2O => H+ + 1,4-dihydroxy-2-naphthoate + coenzyme A (EC 3.1.2.28)
   enzyme: 1,4-dihydroxy-2-naphthoyl-CoA hydrolase, encoded by Zm00021ab033650, Zm00021ab220080, Zm00021ab248790, Zm00021ab311220, Zm00021ab425740, Zm00021ab425750

Genes (14): Zm00021ab315850, Zm00021ab248790, Zm00021ab146620, Zm00021ab022070, Zm00021ab108560, Zm00021ab159600, Zm00021ab242560, Zm00021ab287230, Zm00021ab327150, Zm00021ab033650, Zm00021ab220080, Zm00021ab311220, Zm00021ab425740, Zm00021ab425750

This is the pathway 2-carboxy-1,4-naphthoquinol biosynthesis

Identifier: PWY-5837
Pathway class: 1,4-Dihydroxy-2-Naphthoate Biosynthesis
Linked pathways: 1,4-dihydroxy-2-naphthoate -> demethylmenaquinol-8 biosynthesis I
Evidence in the reference record: experimental

Summary (from the reference record of this pathway):
2-carboxy-1,4-naphthoquinol is a branch point metabolite leading to the biosynthesis of menaquinone (vitamin K2, in bacteria), phylloquinone (vitamin K1 in plants), and many plant pigments, including some two-ring naphthoquinones (such as lawsone and juglone) and the three-ring anthraquinones (such as alizarin and munjistin). These pigments are mostly found in Rubiaceae, where at least some of them are phytoalexins involved in plant defense. Many of these pigments were used as dyes since the early human history. The benzenoid ring (or A ring) of 1,4-dihydroxy-2-naphthoate is derived from chorismate, derived via the shikimate pathway. The quinone ring (or B ring) is formed by addition of 2-oxoglutarate.
